Ubiquinone and other terpenoid-quinone biosynthesis in Lachnoclostridium edouardi
Subsystem of 1926283.3 (emmamglass/ProbioticsAndWomensHealth), a genome-scale metabolic model of Lachnoclostridium edouardi. It holds 15 reactions and 12 genes.
The model file names no subsystems; reactions are grouped by the subsystem or pathway that their identifiers have in BiGG, VMH, KEGG or MetaCyc, so a group may be only a fragment of its pathway.
The model names genes by KEGG entries, such as mez:Mtc_1963. These are probably homologs, not this organism's own genes.

1. R07501 (rxn23797_c), EC 2.1.1.-, 2.1.1.295
   2-Methyl-6-phytylquinol + S-Adenosyl-L-methionine → 2,3-Dimethyl-5-phytylquinol + S-Adenosyl-homocysteine + H+  (cytosol)
   Genes: mez:Mtc_1963

2. R05614 (rxn32357_c), EC 2.1.1.64
   2-Octaprenyl-3-methyl-5-hydroxy-6-methoxy-1,4-benzoquinone + S-Adenosyl-L-methionine ⇌ Ubiquinone-8 + S-Adenosyl-homocysteine + 3 H+  (cytosol)
   Genes: oni:Osc7112_3696

3. S-Adenosyl-L-Methionine:3-(All-Trans-Octaprenyl)Benzene-1,2-Diol 2-O-Methyltransferase (rxn03395_c), EC 2.1.1.222
   2-Octaprenyl-6-hydroxyphenol + S-Adenosyl-L-methionine ⇌ 2-Octaprenyl-6-methoxyphenol + S-Adenosyl-homocysteine + H+  (cytosol)
   Genes: oni:Osc7112_3696

4. S-Adenosyl-L-Methionine:3-Polyprenylcatechol 1-O-Methyltransferase; (rxn33220_c), EC 2.1.1.-, 2.1.1.222
   3-Polyprenylcatechol + S-Adenosyl-L-methionine ⇌ 2-Polyprenyl-6-methoxyphenol + S-Adenosyl-homocysteine + H+  (cytosol)
   Genes: oni:Osc7112_3696

5. R08781 (rxn15785_c), EC 2.1.1.114, 2.1.1.64
   2-Polyprenyl-3-methyl-5-hydroxy-6-methoxy-1,4-benzoquinone + S-Adenosyl-L-methionine ⇌ S-Adenosyl-homocysteine + Q  (cytosol)
   Genes: oni:Osc7112_3696

6. R08774 (rxn15783_c), EC 2.1.1.201
   2-Polyprenyl-6-methoxy-1,4-benzoquinone + S-Adenosyl-L-methionine ⇌ 2-Polyprenyl-3-methyl-6-methoxy-1,4-benzoquinone + S-Adenosyl-homocysteine + H+  (cytosol)
   Genes: scw:TU94_03795

7. S-Adenosyl-L-Methione:Demethylmenaquinone Methyltransferase (rxn06831_c), EC 2.1.1.163
   2dmmq7 + S-Adenosyl-L-methionine ⇌ S-Adenosyl-homocysteine + H+ + mql7  (cytosol)
   Genes: scw:TU94_03795

8. S-adenosyl-L-methione:demethylmenaquinol methyltransferase (rxn16584_c), EC 2.1.1.163
   Demethylmenaquinol + S-Adenosyl-L-methionine ⇌ S-Adenosyl-homocysteine + H+ + Menaquinol  (cytosol)
   Genes: scw:TU94_03795

9. Nadh:Menaquinone Oxidoreductase (rxn11156_c), EC 1.6.5.2
   mql7 + NADH + H+ ⇌ Menaquinol + NAD  (cytosol)
   Genes: pact:CA264_10595 or dwd:DSCW_49790 or dat:HRM2_16600 or cmc:CMN_00520

10. Tyrosine Transaminase (rxn37937_c), EC 2.6.1.1, 2.6.1.5, 2.6.1.57
   L-Tyrosine + 2-Oxoglutarate ⇌ p-hydroxyphenylpyruvate + L-Glutamate  (cytosol)
   Genes: csh:Closa_1262 or mdv:C5Q96_00430 or cso:CLS_03340

11. rxn03397_c, EC 2.1.1.201
   2-Octaprenyl-6-methoxy-1,4-benzoquinone + S-Adenosyl-L-methionine → 2-Octaprenyl-3-methyl-6-methoxy-1,4-benzoquinone + S-Adenosyl-homocysteine + H+  (cytosol)
   Genes: scw:TU94_03795

12. rxn04674 (rxn04674_c), EC 2.1.1.163
   Demethylphylloquinone + S-Adenosyl-L-methionine → Vitamin K1 + S-Adenosyl-homocysteine + H+  (cytosol)
   Genes: scw:TU94_03795

13. 4-Hydroxybenzoyl-CoA hydrolase (rxn00965_c), EC 3.1.2.23
   4-Hydroxybenzoyl-CoA + H2O → 4-Hydroxybenzoate + CoA + H+  (cytosol)
   Genes: plul:FOB45_11050

14. RXN-2562 (rxn23800_c), EC 2.1.1.95
   delta-Tocopherol + S-Adenosyl-L-methionine → beta-Tocopherol + S-Adenosyl-homocysteine + H+  (cytosol)
   Genes: cwa:CwatDRAFT_0798

15. S-adenosyl-L-methionine:gamma-tocopherol 5-O-methyltransferase (rxn27334_c), EC 2.1.1.95
   gamma-Tocopherol + S-Adenosyl-L-methionine → Vitamin E + S-Adenosyl-homocysteine + H+  (cytosol)
   Genes: cwa:CwatDRAFT_0798

Genes: mez:Mtc_1963, oni:Osc7112_3696, pact:CA264_10595, dwd:DSCW_49790, dat:HRM2_16600, cmc:CMN_00520, csh:Closa_1262, mdv:C5Q96_00430, cso:CLS_03340, scw:TU94_03795, plul:FOB45_11050, cwa:CwatDRAFT_0798